MapMan bin: Vesicle trafficking > post-Golgi trafficking > coat protein recruiting > ARF-GTPase
Species: Brassica oleracea
Database: MapMan bin assignment (PLAZA 5.0)
Identifier: 22.3.2.1
Parent bin: Vesicle trafficking > post-Golgi trafficking > coat protein recruiting

Genes assigned to this bin (10):
BolC4t26997H BolC8t51478H BolC9t58846H BolC1t02793H BolC4t24591H BolC8t48226H BolC7t41259H BolC1t00711H BolC5t35037H BolC9t55086H
